A KEGG organism pathway
Organism: Aquisphaera giovannonii (Prokaryotes > Bacteria > Planctomycetota > Aquisphaera)
The steps and any description are KEGG's general ones. This genome's genes are matched to them by orthology.

[Reaction sequence 1 (genes listed for only part of it)]
1. Catechol => cis,cis-Muconate. Reaction R00817. No gene is listed for this step.
2. cis,cis-Muconate <=> (S)-5-Oxo-2,5-dihydrofuran-2-acetate (R06989, EC 5.5.1.1). Catalysed by muconate cycloisomerase: catB (OJF2_05990).
3. (S)-5-Oxo-2,5-dihydrofuran-2-acetate <=> 2-Oxo-2,3-dihydrofuran-5-acetate. Reaction R06990. No gene is listed for this step.
4. 2-Oxo-2,3-dihydrofuran-5-acetate => 3-Oxoadipate. 2-Oxo-2,3-dihydrofuran-5-acetate + H2O <=> 3-Oxoadipate (R02991, EC 3.1.1.24). Catalysed by 3-oxoadipate enol-lactonase: bpoC (OJF2_65020).

[Further reactions]
3,4-Dihydroxybenzoate => 3-Carboxy-cis,cis-muconate. 3,4-Dihydroxybenzoate + Oxygen <=> 3-Carboxy-cis,cis-muconate (R01631, EC 1.13.11.3). Catalysed by protocatechuate 3,4-dioxygenase, beta subunit: pcaH (OJF2_56210).
Parapyruvate => Pyruvate. Parapyruvate <=> 2 Pyruvate (R00008, EC 4.1.3.17). Catalysed by 4-hydroxy-4-methyl-2-oxoglutarate aldolase: OJF2_52510.
Acetoacetyl-CoA => Acetyl-CoA. 2 Acetyl-CoA <=> CoA + Acetoacetyl-CoA (R00238, EC 2.3.1.9). Catalysed by acetyl-CoA C-acetyltransferase: thlA (OJF2_37010).
4-Carboxy-4-hydroxy-2-oxoadipate <=> Oxaloacetate + Pyruvate (R00350, EC 4.1.3.17). Catalysed by 4-hydroxy-4-methyl-2-oxoglutarate aldolase: OJF2_52510.

Name of this pathway: Benzoate degradation - Aquisphaera giovannonii
KEGG pathway agv00362
Class: Metabolism > Xenobiotics biodegradation and metabolism
